Organism: Sneathiella aquimaris 216LB-ZA1-12, genome GCF_026409565.1 (Alphaproteobacteria); 9 of 12 orthologous groups of one pathway present.

- AtpA, FoF1-type ATP synthase, alpha subunit (COG0056; EC 7.1.2.2): OIR97_RS02725 (WP_169544178.1, 509 aa)
- AtpD, FoF1-type ATP synthase, beta subunit (COG0055; EC 7.1.2.2): OIR97_RS02735 (WP_169544180.1, 474 aa)
- AtpG, FoF1-type ATP synthase, gamma subunit (COG0224; EC 7.1.2.2): OIR97_RS02730 (WP_169544179.1, 291 aa)
- AtpH, FoF1-type ATP synthase, delta subunit (COG0712; EC 7.1.2.2): OIR97_RS02720 (WP_169544177.1, 186 aa)
- AtpC, FoF1-type ATP synthase, epsilon subunit (COG0355; EC 7.1.2.2): OIR97_RS02740 (WP_169544181.1, 133 aa)
- AtpB, FoF1-type ATP synthase, membrane subunit a (COG0356; EC 7.1.2.2): OIR97_RS05385 (WP_219821665.1, 249 aa)
- AtpF, FoF1-type ATP synthase, membrane subunit b or b' (COG0711; EC 7.1.2.2): OIR97_RS05370 (WP_169544563.1, 161 aa), OIR97_RS05375 (WP_169544564.1, 163 aa)
- AtpE, FoF1-type ATP synthase, membrane subunit c/Archaeal/vacuolar-type H+-ATPase, subunit K (COG0636; EC 7.1.2.2): OIR97_RS05380 (WP_025898179.1, 74 aa)
- AtpZ, FoF1-type ATP synthase AtpZ/Atp1/AtpQ subunit, putative Ca2+/Mg2+ transporter (COG5336; EC 7.1.2.2): OIR97_RS05390 (WP_169544565.1, 104 aa)
Not found in this genome: AtpI (COG3312), Atp1 (COG5756), AtpR (COG5757)

Pathway or system: FoF1-type ATP synthase.
